Organism: Candidatus Defluviicoccus seviourii. Proteins placed by automatic annotation (unreviewed entries).

Member: glutathione gamma-glutamate hydrolase (EC 3.4.19.13); gamma-glutamyltransferase (EC 2.3.2.2). Genes: DF3PA_40025 (A0A564WG98)
  an S-substituted glutathione + H2O = an S-substituted L-cysteinylglycine + L-glutamate [RHEA:59468]
  glutathione + H2O = L-cysteinylglycine + L-glutamate [RHEA:28807]
  an N-terminal (5-L-glutamyl)-[peptide] + an alpha-amino acid = 5-L-glutamyl amino acid + an N-terminal L-alpha-aminoacyl-[peptide] [RHEA:23904]

Pathway: glutathione metabolism (sulfur metabolism) in Candidatus Defluviicoccus seviourii.
